30174.t000398 targets
Ricinus communis, PlantRegMap

Method: promoter motif matches that lie in conserved elements or pass the FunTFBS conservation filter

Targets with a functional binding site (FunTFBS) (29):
27394.t000011 27847.t000006 28256.t000008 29333.t000043 29589.t000060 29610.t000024 29635.t000021 29638.t000017 29692.t000015 29702.t000007 29702.t000008 29736.t000040 29806.t000011 29844.t000145 29900.t000017 29900.t000087 29908.t000014 29923.t000021 29983.t000131 29983.t000134 30061.t000010 30068.t000115 30072.t000054 30076.t000187 30078.t000112
30138.t000030 30146.t000032 30147.t000267 30204.t000030

Targets with a motif in a conserved element (104):
27446.t000003, 27524.t000010, 27538.t000003, 27798.t000009, 27964.t000007, 27964.t000024, 27985.t000035, 28152.t000014, 28196.t000001, 28402.t000002, 28479.t000001, 28507.t000001, 28829.t000003, 28833.t000001, 28966.t000024, 29154.t000008, 29235.t000002, 29308.t000008, 29489.t000005, 29595.t000020, 29615.t000004, 29625.t000015, 29630.t000012, 29647.t000115, 29656.t000012,
29703.t000075, 29705.t000025, 29705.t000026, 29709.t000007, 29726.t000071, 29739.t000072, 29739.t000085, 29742.t000058, 29784.t000008, 29794.t000021, 29801.t000055, 29804.t000005, 29805.t000015, 29810.t000009, 29813.t000100, 29816.t000004, 29825.t000001, 29826.t000022, 29827.t000039, 29835.t000034, 29838.t000032, 29838.t000037, 29842.t000049, 29844.t000103, 29869.t000049,
29877.t000014, 29889.t000154, 29907.t000031, 29908.t000102, 29908.t000113, 29908.t000114, 29912.t000017, 29912.t000141, 29929.t000143, 29940.t000006, 29950.t000056, 29976.t000019, 29981.t000030, 29983.t000123, 29991.t000041, 29994.t000012, 29999.t000006, 30008.t000038, 30025.t000011, 30026.t000007, 30032.t000021, 30064.t000014, 30072.t000023, 30073.t000009, 30073.t000043,
30073.t000108, 30076.t000212, 30078.t000056, 30106.t000005, 30128.t000072, 30128.t000073, 30128.t000226, 30128.t000486, 30131.t000072, 30131.t000106, 30131.t000348, 30131.t000439, 30138.t000231, 30146.t000193, 30155.t000036, 30169.t000342, 30170.t000017, 30170.t000181, 30170.t000250, 30174.t000069, 30174.t000095, 30174.t000295, 30183.t000009, 30190.t000139, 30190.t000296,
30201.t000004, 30202.t000003, 30225.t000021, 42076.t000003
